Organism: Eucalyptus grandis
Source: MapMan bin assignment (PLAZA 5.0)

Pyridoxal 5'-phosphate synthase complex (4):
- LOC104432864 (probable pyridoxal 5'-phosphate synthase subunit PDX2)
- LOC104449871 (pyridoxal 5'-phosphate synthase-like subunit PDX1.2)
- LOC104426376 (pyridoxal 5'-phosphate synthase subunit PDX1.3)
- LOC104432645 (pyridoxal 5'-phosphate synthase subunit PDX1.3)

Salvage biosynthetic pathway (1):
- LOC104449691 (pyridoxal kinase)

MapMan bin: Coenzyme metabolism > pyridoxalphosphate biosynthesis
Identifier: 7.7
Parent bin: Coenzyme metabolism
Child terms with annotated genes: Coenzyme metabolism > pyridoxalphosphate biosynthesis > pyridoxal 5'-phosphate synthase complex (4); Coenzyme metabolism > pyridoxalphosphate biosynthesis > salvage biosynthetic pathway (1)
